DTTP biosynthesis in Actinomyces radicidentis

Class: Pyrimidine metabolism. Proteins placed by automatic annotation (unreviewed entries).

Member: thymidylate synthase (EC 2.1.1.45). Genes: thyA (AXF14_00470, A0A0X8JH60)
  dUMP + (6R)-5,10-methylene-5,6,7,8-tetrahydrofolate = 7,8-dihydrofolate + dTMP [RHEA:12104]
